EMBL GEMs Leucothrix mucor DSM 2157: Transport, Inner Membrane
Organism: Leucothrix mucor DSM 2157
128 reactions and 90 genes.
The model file names no subsystems; reactions are grouped by the subsystem or pathway that their identifiers have in BiGG, VMH, KEGG or MetaCyc, so a group may be only a fragment of its pathway.

reaction | equation | compartment | EC | gene rule | PMID
1,4-alpha-D-glucan transport via ABC system (periplasm) | ATP [cytosol] + H2O [cytosol] + 1,4-alpha-D-glucan [periplasm] => 1,4-alpha-D-glucan [cytosol] + ADP [cytosol] + H+ [cytosol] + Phosphate [cytosol] | several | - | WP_022951753.1 and WP_022951755.1 and WP_022951756.1 and WP_051155991.1 | -
2-Acyl-sn-glycero-3-phosphoethanolamine (n-C14:0) transporter via facilitated diffusion (periplasm) | 2-Acyl-sn-glycero-3-phosphoethanolamine (n-C14:0) [periplasm] => 2-Acyl-sn-glycero-3-phosphoethanolamine (n-C14:0) [cytosol] | several | - | - | -
2-Acyl-sn-glycero-3-phosphoethanolamine (n-C14:1) transporter via facilitated diffusion (periplasm) | 2-Acyl-sn-glycero-3-phosphoethanolamine (n-C14:1) [periplasm] => 2-Acyl-sn-glycero-3-phosphoethanolamine (n-C14:1) [cytosol] | several | - | - | -
2-Acyl-sn-glycero-3-phosphoethanolamine (n-C16:1) transporter via facilitated diffusion (periplasm) | 2-Acyl-sn-glycero-3-phosphoethanolamine (n-C16:1) [periplasm] => 2-Acyl-sn-glycero-3-phosphoethanolamine (n-C16:1) [cytosol] | several | - | - | -
2-Acyl-sn-glycero-3-phosphoglycerol (n-C14:0) transporter via facilitated diffusion (periplasm) | 2-Acyl-sn-glycero-3-phosphoglycerol (n-C14:0) [periplasm] => 2-Acyl-sn-glycero-3-phosphoglycerol (n-C14:0) [cytosol] | several | - | - | -
2-Acyl-sn-glycero-3-phosphoglycerol (n-C14:1) transporter via facilitated diffusion (periplasm) | 2-Acyl-sn-glycero-3-phosphoglycerol (n-C14:1) [periplasm] => 2-Acyl-sn-glycero-3-phosphoglycerol (n-C14:1) [cytosol] | several | - | - | -
3,4DHBZ1t LPAREN pp RPAREN | H+ [periplasm] + 3,4-Dihydroxybenzoate [periplasm] <=> H+ [cytosol] + 3,4-Dihydroxybenzoate [cytosol] | several | - | - | -
4 hydroxyphenylacetate transport in via proton symport periplasm | H+ [periplasm] + 4-Hydroxyphenylacetate [periplasm] => H+ [cytosol] + 4-Hydroxyphenylacetate [cytosol] | several | - | WP_022953277.1 | -
Acetate reversible transport via proton symport (periplasm) | Acetate [periplasm] + H+ [periplasm] <=> Acetate [cytosol] + H+ [cytosol] | several | - | WP_026744545.1 | -
Na+/Acetate symport (periplasm) | Acetate [periplasm] + Sodium [periplasm] <=> Acetate [cytosol] + Sodium [cytosol] | several | - | WP_026744545.1 | -
Adenine transport via proton symport (reversible) (periplasm) | Adenine [periplasm] + H+ [periplasm] <=> Adenine [cytosol] + H+ [cytosol] | several | - | WP_022951275.1 | -
L-arginine transport via ABC system (periplasm) | ATP [cytosol] + H2O [cytosol] + L-Arginine [periplasm] => ADP [cytosol] + L-Arginine [cytosol] + H+ [cytosol] + Phosphate [cytosol] | several | 3.6.3.21 | (WP_022950531.1 and WP_022950532.1 and WP_022950533.1 and WP_022950534.1) or (WP_022950531.1 and WP_022950532.1 and WP_022950534.1 and WP_022951225.1) or (WP_022952994.1 and WP_022952995.1 and WP_022952996.1 and WP_026744792.1) | -
Arginine/agmatine antiport (periplasm) | Agmatine [cytosol] + L-Arginine [periplasm] <=> L-Arginine [cytosol] + Agmatine [periplasm] | several | - | WP_022951959.1 | -
L-aspartate transport via ABC system (periplasm) | ATP [cytosol] + H2O [cytosol] + L-Aspartate [periplasm] => ADP [cytosol] + L-Aspartate [cytosol] + H+ [cytosol] + Phosphate [cytosol] | several | 3.6.3.21 | WP_022952994.1 and WP_022952995.1 and WP_022952996.1 and WP_026744792.1 | -
L-aspartate transport in via proton symport (periplasm) | L-Aspartate [periplasm] + H+ [periplasm] => L-Aspartate [cytosol] + H+ [cytosol] | several | - | WP_022952081.1 | -
Butanesulfonate transport via ABC system (periplasm) | ATP [cytosol] + H2O [cytosol] + Butanesulfonate [periplasm] => ADP [cytosol] + Butanesulfonate [cytosol] + H+ [cytosol] + Phosphate [cytosol] | several | - | - | -
Butyrate transport via proton symport, reversible (periplasm) | Butyrate (n-C4:0) [periplasm] + H+ [periplasm] <=> Butyrate (n-C4:0) [cytosol] + H+ [cytosol] | several | - | WP_026744545.1 | -
Butyrate transport via sodium symport (periplasm) | Butyrate (n-C4:0) [periplasm] + Sodium [periplasm] => Butyrate (n-C4:0) [cytosol] + Sodium [cytosol] | several | - | WP_026744545.1 | -
Benzoate transport in via proton symport (periplasm) | H+ [periplasm] + Benzoate [periplasm] => H+ [cytosol] + Benzoate [cytosol] | several | - | WP_022950963.1 | -
Catechol transport via diffusion   periplasm | Catechol [periplasm] <=> Catechol [cytosol] | several | - | - | -
Choline transport via ABC system (periplasm) | ATP [cytosol] + H2O [cytosol] + Choline [periplasm] => ADP [cytosol] + Choline [cytosol] + H+ [cytosol] + Phosphate [cytosol] | several | - | WP_022951020.1 and WP_022951021.1 and WP_022951022.1 and WP_022951023.1 | -
CO2 transporter via diffusion (periplasm) | CO2 [periplasm] <=> CO2 [cytosol] | several | - | none (spontaneous) | -
L-cysteine export via facilitated transport | L-Cysteine [cytosol] => L-Cysteine [periplasm] | several | - | WP_022952065.1 or WP_022953430.1 or WP_022953884.1 or WP_026744581.1 | -
Cytidine transport in via proton symport (periplasm) | Cytidine [periplasm] + H+ [periplasm] <=> Cytidine [cytosol] + H+ [cytosol] | several | - | - | -
D-alanine transport in via proton symport (periplasm) | D-Alanine [periplasm] + H+ [periplasm] => D-Alanine [cytosol] + H+ [cytosol] | several | - | - | -
D-arabinose transport via proton antiport (periplasm) | H+ [periplasm] + D Arabinose [cytosol] => H+ [cytosol] + D Arabinose [periplasm] | several | - | WP_022951116.1 or WP_022951306.1 | -
Ethanesulfonate transport via ABC system (periplasm) | ATP [cytosol] + H2O [cytosol] + Ethanesulfonate [periplasm] => ADP [cytosol] + Ethanesulfonate [cytosol] + H+ [cytosol] + Phosphate [cytosol] | several | - | WP_022953913.1 and WP_022953915.1 and WP_040504587.1 | -
Ethanol reversible transport via diffusion (periplasm) | Ethanol [periplasm] <=> Ethanol [cytosol] | several | - | none (spontaneous) | -
Fatty-acid--CoA ligase (isobutanoate transport via vectoral Co-A coupling) | ATP [cytosol] + CoA [cytosol] + H+ [periplasm] + Isobutyrate [periplasm] => AMP [cytosol] + H+ [cytosol] + Diphosphate [cytosol] + Isobutyryl-CoA [cytosol] | several | - | - | -
Iron (II) transport via ABC system (GTP) (periplasm) | GTP [cytosol] + H2O [cytosol] + Fe2+ [periplasm] => Fe2+ [cytosol] + GDP [cytosol] + H+ [cytosol] + Phosphate [cytosol] | several | - | WP_051156092.1 | -
Iron (III) transport via ABC system (GTP) (periplasm) | GTP [cytosol] + H2O [cytosol] + Fe3+ [periplasm] => Fe3+ [cytosol] + GDP [cytosol] + H+ [cytosol] + Phosphate [cytosol] | several | - | WP_051156092.1 | -
Enterochelin transport (secretion) | Enterochelin [cytosol] + H+ [periplasm] => H+ [cytosol] + Enterochelin [periplasm] | several | - | WP_022953916.1 | -
Sn-glycerol-3-phosphocholine transport via ABC system (periplasm) | ATP [cytosol] + H2O [cytosol] + Sn-Glycero-3-phosphocholine [periplasm] => ADP [cytosol] + Sn-Glycero-3-phosphocholine [cytosol] + H+ [cytosol] + Phosphate [cytosol] | several | - | WP_022950847.1 and WP_022953065.1 and WP_022953066.1 and WP_026744799.1 | -
Sn-glycerol-3-phosphoethanolamine transport via ABC system (periplasm) | ATP [cytosol] + H2O [cytosol] + Sn-Glycero-3-phosphoethanolamine [periplasm] => ADP [cytosol] + Sn-Glycero-3-phosphoethanolamine [cytosol] + H+ [cytosol] + Phosphate [cytosol] | several | - | WP_022950847.1 and WP_022953065.1 and WP_022953066.1 and WP_026744799.1 | -
Sn-glycerol-3-phosphoglycerol transport via ABC system (periplasm) | ATP [cytosol] + H2O [cytosol] + Glycerophosphoglycerol [periplasm] => ADP [cytosol] + Glycerophosphoglycerol [cytosol] + H+ [cytosol] + Phosphate [cytosol] | several | - | WP_022950847.1 and WP_022953065.1 and WP_022953066.1 and WP_026744799.1 | -
L-galactonate transport via proton symport (periplasm) | L-Galactonate [periplasm] + H+ [periplasm] => L-Galactonate [cytosol] + H+ [cytosol] | several | - | WP_022950537.1 | -
D-glucose transport via ABC system (periplasm) | ATP [cytosol] + H2O [cytosol] + D-Glucose [periplasm] => ADP [cytosol] + D-Glucose [cytosol] + H+ [cytosol] + Phosphate [cytosol] | several | 3.6.3.17 | WP_022954172.1 and WP_022954173.1 and WP_022954174.1 and WP_022954175.1 | -
L-glutamine transport via ABC system (periplasm) | ATP [cytosol] + H2O [cytosol] + L-Glutamine [periplasm] => ADP [cytosol] + L-Glutamine [cytosol] + H+ [cytosol] + Phosphate [cytosol] | several | 3.6.3.21 | WP_022952054.1 and WP_022952057.1 and WP_022952058.1 and WP_026744638.1 and WP_026744639.1 | -
L-glutamate transport via ABC system (periplasm) | ATP [cytosol] + H2O [cytosol] + L-Glutamate [periplasm] => ADP [cytosol] + L-Glutamate [cytosol] + H+ [cytosol] + Phosphate [cytosol] | several | 3.6.3.21 | WP_022952994.1 and WP_022952995.1 and WP_022952996.1 and WP_026744792.1 | -
L-glutamate transport via proton symport, reversible (periplasm) | L-Glutamate [periplasm] + H+ [periplasm] <=> L-Glutamate [cytosol] + H+ [cytosol] | several | - | WP_022952081.1 | -
Glycine betaine transport via ABC system (periplasm) | ATP [cytosol] + H2O [cytosol] + Glycine betaine [periplasm] => ADP [cytosol] + Glycine betaine [cytosol] + H+ [cytosol] + Phosphate [cytosol] | several | - | (WP_022953729.1 and WP_022953730.1 and WP_022953731.1) or (WP_022951020.1 and WP_022951021.1 and WP_022951022.1 and WP_022951023.1) | -
Sn-Glycerol 2-phosphate transport via ABC system (periplasm) | ATP [cytosol] + H2O [cytosol] + Glycerol 2-phosphate [periplasm] => ADP [cytosol] + Glycerol 2-phosphate [cytosol] + H+ [cytosol] + Phosphate [cytosol] | several | - | WP_022950847.1 and WP_022953065.1 and WP_022953066.1 and WP_026744799.1 | -
Sn-Glycerol 3-phosphate transport via ABC system (periplasm) | ATP [cytosol] + H2O [cytosol] + Glycerol 3-phosphate [periplasm] => ADP [cytosol] + Glycerol 3-phosphate [cytosol] + H+ [cytosol] + Phosphate [cytosol] | several | 3.6.3.20 | WP_022950847.1 and WP_022953065.1 and WP_022953066.1 and WP_026744799.1 | -
Glycolate transport via proton symport, reversible (periplasm) | Glycolate [periplasm] + H+ [periplasm] <=> Glycolate [cytosol] + H+ [cytosol] | several | - | WP_022954249.1 | -
Glycerol transport via channel (periplasm) | Glycerol [cytosol] <=> Glycerol [periplasm] | several | - | none (spontaneous) | -
Guanosine transport in via proton symport (periplasm) | Guanosine [periplasm] + H+ [periplasm] => Guanosine [cytosol] + H+ [cytosol] | several | - | - | -
Guanine transport in via proton symport (periplasm) | Guanine [periplasm] + H+ [periplasm] => Guanine [cytosol] + H+ [cytosol] | several | - | WP_022951275.1 | -
Guanine transport via diffusion (periplasm) | Guanine [periplasm] <=> Guanine [cytosol] | several | - | WP_022951275.1 | -
Bicarbonate transport (Na/HCO3 cotransport periplasme) | Sodium [periplasm] + Bicarbonate [periplasm] => Bicarbonate [cytosol] + Sodium [cytosol] | several | - | WP_022953026.1 | -
H2O transport via diffusion (periplasm) | H2O [periplasm] <=> H2O [cytosol] | several | - | WP_022952456.1 (can also be spontaneous) | -
Hexanoate transport via proton symport, reversible (periplasm) | H+ [periplasm] + Hexanoate (n-C6:0) [periplasm] <=> H+ [cytosol] + Hexanoate (n-C6:0) [cytosol] | several | - | - | -
L-histidine transport via ABC system (periplasm) | ATP [cytosol] + H2O [cytosol] + L-Histidine [periplasm] => ADP [cytosol] + H+ [cytosol] + L-Histidine [cytosol] + Phosphate [cytosol] | several | 3.6.3.21 | (WP_022950531.1 and WP_022950532.1 and WP_022950533.1 and WP_022950534.1) or (WP_022950531.1 and WP_022950532.1 and WP_022950534.1 and WP_022951225.1) or (WP_022950531.1 and WP_022950533.1 and WP_022950534.1 and WP_022951224.1) or (WP_022950531.1 and WP_022950534.1 and WP_022951224.1 and WP_022951225.1) or (WP_022952994.1 and WP_022952995.1 and WP_022952996.1 and WP_026744792.1) or (WP_022952054.1 and WP_022952057.1 and WP_022952058.1 and WP_026744638.1 and WP_026744639.1) | -
L-isoleucine transport via ABC system (periplasm) | ATP [cytosol] + H2O [cytosol] + L-Isoleucine [periplasm] => ADP [cytosol] + H+ [cytosol] + L-Isoleucine [cytosol] + Phosphate [cytosol] | several | - | WP_022952994.1 and WP_022952995.1 and WP_022952996.1 and WP_026744792.1 | -
Isethionate transport via ABC system (periplasm) | ATP [cytosol] + H2O [cytosol] + Isethionic acid [periplasm] => ADP [cytosol] + H+ [cytosol] + Isethionic acid [cytosol] + Phosphate [cytosol] | several | - | WP_022953913.1 and WP_022953915.1 and WP_040504587.1 | -
KDO(2)-lipid IV A transport via ABC system (periplasm) | ATP [cytosol] + H2O [cytosol] + KDO(2)-lipid IV(A) [cytosol] => ADP [cytosol] + H+ [cytosol] + Phosphate [cytosol] + KDO(2)-lipid IV(A) [periplasm] | several | - | WP_022950771.1 or WP_040504100.1 | -
Lactose transport via proton aniport (periplasm) | Lactose [cytosol] + H+ [periplasm] => H+ [cytosol] + Lactose [periplasm] | several | - | WP_022951306.1 | -
L-leucine transport via ABC system (periplasm) | ATP [cytosol] + H2O [cytosol] + L-Leucine [periplasm] => ADP [cytosol] + H+ [cytosol] + L-Leucine [cytosol] + Phosphate [cytosol] | several | - | (WP_022952994.1 and WP_022952995.1 and WP_022952996.1 and WP_026744792.1) or (WP_022952054.1 and WP_022952057.1 and WP_022952058.1 and WP_026744638.1 and WP_026744639.1) | -
Maltose transport via ABC system (periplasm) | ATP [cytosol] + H2O [cytosol] + Maltose [periplasm] => ADP [cytosol] + H+ [cytosol] + Maltose [cytosol] + Phosphate [cytosol] | several | 3.6.3.19 | WP_022951753.1 and WP_022951755.1 and WP_022951756.1 and WP_051155991.1 | -
Maltohexaose transport via ABC system (periplasm) | ATP [cytosol] + H2O [cytosol] + Maltohexaose [periplasm] => ADP [cytosol] + H+ [cytosol] + Maltohexaose [cytosol] + Phosphate [cytosol] | several | - | WP_022951753.1 and WP_022951755.1 and WP_022951756.1 and WP_051155991.1 | -
Maltopentaose transport via ABC system (periplasm) | ATP [cytosol] + H2O [cytosol] + Maltopentaose [periplasm] => ADP [cytosol] + H+ [cytosol] + Maltopentaose [cytosol] + Phosphate [cytosol] | several | - | WP_022951753.1 and WP_022951755.1 and WP_022951756.1 and WP_051155991.1 | -
Maltotriose transport via ABC system (periplasm) | ATP [cytosol] + H2O [cytosol] + Maltotriose [periplasm] => ADP [cytosol] + H+ [cytosol] + Maltotriose [cytosol] + Phosphate [cytosol] | several | 3.6.3 | WP_022951753.1 and WP_022951755.1 and WP_022951756.1 and WP_051155991.1 | -
Maltotetraose transport via ABC system (periplasm) | ATP [cytosol] + H2O [cytosol] + Maltotetraose [periplasm] => ADP [cytosol] + H+ [cytosol] + Maltotetraose [cytosol] + Phosphate [cytosol] | several | 3.6.3 | WP_022951753.1 and WP_022951755.1 and WP_022951756.1 and WP_051155991.1 | -
Methanol reversible transport via diffusion (periplasm) | Methanol [periplasm] <=> Methanol [cytosol] | several | - | none (spontaneous) | -
L-methionine transport via ABC system (periplasm) | ATP [cytosol] + H2O [cytosol] + L-Methionine [periplasm] => ADP [cytosol] + H+ [cytosol] + L-Methionine [cytosol] + Phosphate [cytosol] | several | - | WP_022952994.1 and WP_022952995.1 and WP_022952996.1 and WP_026744792.1 | -
Methanesulfonate transport via ABC system (periplasm) | ATP [cytosol] + H2O [cytosol] + Methanesulfonate [periplasm] => ADP [cytosol] + H+ [cytosol] + Methanesulfonate [cytosol] + Phosphate [cytosol] | several | - | WP_022953913.1 and WP_022953915.1 and WP_040504587.1 | -
Nitrogen exchange, diffusion (periplasm) | Nitrogen [periplasm] <=> Nitrogen [cytosol] | several | - | - | -
Ornithine transport via ABC system (periplasm) | ATP [cytosol] + H2O [cytosol] + Ornithine [periplasm] => ADP [cytosol] + H+ [cytosol] + Ornithine [cytosol] + Phosphate [cytosol] | several | 3.6.3.21 | (WP_022950531.1 and WP_022950532.1 and WP_022950533.1 and WP_022950534.1) or (WP_022950531.1 and WP_022950532.1 and WP_022950534.1 and WP_022951225.1) | -
Oxalate:Formate antiporter (periplasm) | Formate [cytosol] + Oxalate [periplasm] <=> Oxalate [cytosol] + Formate [periplasm] | several | - | - | -
Phosphatidate transport via ABC system (n-C12:0, periplasm) | ATP [cytosol] + H2O [cytosol] + 1,2-didodecanoyl-sn-glycerol 3-phosphate [cytosol] => ADP [cytosol] + H+ [cytosol] + Phosphate [cytosol] + 1,2-didodecanoyl-sn-glycerol 3-phosphate [periplasm] | several | - | WP_022950771.1 or WP_040504100.1 | -
Phosphatidate transport via ABC system (n-C14:0, periplasm) | ATP [cytosol] + H2O [cytosol] + 1,2-ditetradecanoyl-sn-glycerol 3-phosphate [cytosol] => ADP [cytosol] + H+ [cytosol] + Phosphate [cytosol] + 1,2-ditetradecanoyl-sn-glycerol 3-phosphate [periplasm] | several | - | WP_022950771.1 or WP_040504100.1 | -
Phosphatidate transport via ABC system (n-C14:1, periplasm) | ATP [cytosol] + H2O [cytosol] + 1,2-ditetradec-7-enoyl-sn-glycerol 3-phosphate [cytosol] => ADP [cytosol] + H+ [cytosol] + Phosphate [cytosol] + 1,2-ditetradec-7-enoyl-sn-glycerol 3-phosphate [periplasm] | several | - | WP_022950771.1 or WP_040504100.1 | -
Phosphatidate transport via ABC system (n-C16:0, periplasm) | ATP [cytosol] + H2O [cytosol] + 1,2-dihexadecanoyl-sn-glycerol 3-phosphate [cytosol] => ADP [cytosol] + H+ [cytosol] + Phosphate [cytosol] + 1,2-dihexadecanoyl-sn-glycerol 3-phosphate [periplasm] | several | - | WP_022950771.1 or WP_040504100.1 | -
Phosphatidate transport via ABC system (n-C16:1, periplasm) | ATP [cytosol] + H2O [cytosol] + 1,2-dihexadec-9-enoyl-sn-glycerol 3-phosphate [cytosol] => ADP [cytosol] + H+ [cytosol] + Phosphate [cytosol] + 1,2-dihexadec-9-enoyl-sn-glycerol 3-phosphate [periplasm] | several | - | WP_022950771.1 or WP_040504100.1 | -
Phosphatidate transport via ABC system (n-C18:0, periplasm) | ATP [cytosol] + H2O [cytosol] + 1,2-dioctadecanoyl-sn-glycerol 3-phosphate [cytosol] => ADP [cytosol] + H+ [cytosol] + Phosphate [cytosol] + 1,2-dioctadecanoyl-sn-glycerol 3-phosphate [periplasm] | several | - | WP_022950771.1 or WP_040504100.1 | -
Phosphatidate transport via ABC system (n-C18:1, periplasm) | ATP [cytosol] + H2O [cytosol] + 1,2-dioctadec-11-enoyl-sn-glycerol 3-phosphate [cytosol] => ADP [cytosol] + H+ [cytosol] + Phosphate [cytosol] + 1,2-dioctadec-11-enoyl-sn-glycerol 3-phosphate [periplasm] | several | - | WP_022950771.1 or WP_040504100.1 | -
Phenylacetic acid transport via sodium symport MSF | Sodium [periplasm] + Phenylacetic acid [periplasm] <=> Sodium [cytosol] + Phenylacetic acid [cytosol] | several | - | - | -
Phosphatidylethanolamine transport via ABC system (n-C12:0, periplasm) | ATP [cytosol] + H2O [cytosol] + Phosphatidylethanolamine (didodecanoyl, n-C12:0) [cytosol] => ADP [cytosol] + H+ [cytosol] + Phosphate [cytosol] + Phosphatidylethanolamine (didodecanoyl, n-C12:0) [periplasm] | several | - | WP_022950771.1 or WP_040504100.1 | -
Phosphatidylethanolamine transport via ABC system (n-C14:0, periplasm) | ATP [cytosol] + H2O [cytosol] + Phosphatidylethanolamine (ditetradecanoyl, n-C14:0) [cytosol] => ADP [cytosol] + H+ [cytosol] + Phosphate [cytosol] + Phosphatidylethanolamine (ditetradecanoyl, n-C14:0) [periplasm] | several | - | WP_022950771.1 or WP_040504100.1 | -
Phosphatidylethanolamine transport via ABC system (n-C14:1, periplasm) | ATP [cytosol] + H2O [cytosol] + Phosphatidylethanolamine (ditetradec-7-enoyl, n-C14:1) [cytosol] => ADP [cytosol] + H+ [cytosol] + Phosphate [cytosol] + Phosphatidylethanolamine (ditetradec-7-enoyl, n-C14:1) [periplasm] | several | - | WP_022950771.1 or WP_040504100.1 | -
Phosphatidylethanolamine transport via ABC system (n-C16:0, periplasm) | ATP [cytosol] + H2O [cytosol] + Phosphatidylethanolamine (dihexadecanoyl, n-C16:0) [cytosol] => ADP [cytosol] + H+ [cytosol] + Phosphate [cytosol] + Phosphatidylethanolamine (dihexadecanoyl, n-C16:0) [periplasm] | several | - | WP_022950771.1 or WP_040504100.1 | -
Phosphatidylethanolamine transport via ABC system (n-C16:1, periplasm) | ATP [cytosol] + H2O [cytosol] + Phosphatidylethanolamine (dihexadec-9enoyl, n-C16:1) [cytosol] => ADP [cytosol] + H+ [cytosol] + Phosphate [cytosol] + Phosphatidylethanolamine (dihexadec-9enoyl, n-C16:1) [periplasm] | several | - | WP_022950771.1 or WP_040504100.1 | -
Phosphatidylethanolamine transport via ABC system (n-C18:0, periplasm) | ATP [cytosol] + H2O [cytosol] + Phosphatidylethanolamine (dioctadecanoyl, n-C18:0) [cytosol] => ADP [cytosol] + H+ [cytosol] + Phosphate [cytosol] + Phosphatidylethanolamine (dioctadecanoyl, n-C18:0) [periplasm] | several | - | WP_022950771.1 or WP_040504100.1 | -
Phosphatidylethanolamine transport via ABC system (n-C18:1, periplasm) | ATP [cytosol] + H2O [cytosol] + Phosphatidylethanolamine (dioctadec-11-enoyl, n-C18:1) [cytosol] => ADP [cytosol] + H+ [cytosol] + Phosphate [cytosol] + Phosphatidylethanolamine (dioctadec-11-enoyl, n-C18:1) [periplasm] | several | - | WP_022950771.1 or WP_040504100.1 | -
Phosphatidylglycerol transport via ABC system (n-C12:0, periplasm) | ATP [cytosol] + H2O [cytosol] + Phosphatidylglycerol (didodecanoyl, n-C12:0) [cytosol] => ADP [cytosol] + H+ [cytosol] + Phosphate [cytosol] + Phosphatidylglycerol (didodecanoyl, n-C12:0) [periplasm] | several | - | WP_022950771.1 or WP_040504100.1 | -
Phosphatidylglycerol transport via ABC system (n-C14:0, periplasm) | ATP [cytosol] + H2O [cytosol] + Phosphatidylglycerol (ditetradecanoyl, n-C14:0) [cytosol] => ADP [cytosol] + H+ [cytosol] + Phosphate [cytosol] + Phosphatidylglycerol (ditetradecanoyl, n-C14:0) [periplasm] | several | - | WP_022950771.1 or WP_040504100.1 | -
Phosphatidylglycerol transport via ABC system (n-C14:1, periplasm) | ATP [cytosol] + H2O [cytosol] + Phosphatidylglycerol (ditetradec-7-enoyl, n-C14:1) [cytosol] => ADP [cytosol] + H+ [cytosol] + Phosphate [cytosol] + Phosphatidylglycerol (ditetradec-7-enoyl, n-C14:1) [periplasm] | several | - | WP_022950771.1 or WP_040504100.1 | -
Phosphatidylglycerol transport via ABC system (n-C16:0, periplasm) | ATP [cytosol] + H2O [cytosol] + Phosphatidylglycerol (dihexadecanoyl, n-C16:0) [cytosol] => ADP [cytosol] + H+ [cytosol] + Phosphate [cytosol] + Phosphatidylglycerol (dihexadecanoyl, n-C16:0) [periplasm] | several | - | WP_022950771.1 or WP_040504100.1 | -
Phosphatidylglycerol transport via ABC system (n-C16:1, periplasm) | ATP [cytosol] + H2O [cytosol] + Phosphatidylglycerol (dihexadec-9-enoyl, n-C16:1) [cytosol] => ADP [cytosol] + H+ [cytosol] + Phosphate [cytosol] + Phosphatidylglycerol (dihexadec-9-enoyl, n-C16:1) [periplasm] | several | - | WP_022950771.1 or WP_040504100.1 | -
Phosphatidylglycerol transport via ABC system (n-C18:0, periplasm) | ATP [cytosol] + H2O [cytosol] + Phosphatidylglycerol (dioctadecanoyl, n-C18:0) [cytosol] => ADP [cytosol] + H+ [cytosol] + Phosphate [cytosol] + Phosphatidylglycerol (dioctadecanoyl, n-C18:0) [periplasm] | several | - | WP_022950771.1 or WP_040504100.1 | -
Phosphatidylglycerol transport via ABC system (n-C18:1, periplasm) | ATP [cytosol] + H2O [cytosol] + Phosphatidylglycerol (dioctadec-11-enoyl, n-C18:1) [cytosol] => ADP [cytosol] + H+ [cytosol] + Phosphate [cytosol] + Phosphatidylglycerol (dioctadec-11-enoyl, n-C18:1) [periplasm] | several | - | WP_022950771.1 or WP_040504100.1 | -
Phosphatidylglycerophosphate transport via ABC system (n-C12:0, periplasm) | ATP [cytosol] + H2O [cytosol] + Phosphatidylglycerophosphate (didodecanoyl, n-C12:0) [cytosol] => ADP [cytosol] + H+ [cytosol] + Phosphate [cytosol] + Phosphatidylglycerophosphate (didodecanoyl, n-C12:0) [periplasm] | several | - | WP_022950771.1 or WP_040504100.1 | -
Phosphatidylglycerophosphate transport via ABC system (n-C14:0, periplasm) | ATP [cytosol] + H2O [cytosol] + Phosphatidylglycerophosphate (ditetradecanoyl, n-C14:0) [cytosol] => ADP [cytosol] + H+ [cytosol] + Phosphate [cytosol] + Phosphatidylglycerophosphate (ditetradecanoyl, n-C14:0) [periplasm] | several | - | WP_022950771.1 or WP_040504100.1 | -
Phosphatidylglycerophosphate transport via ABC system (n-C14:1, periplasm) | ATP [cytosol] + H2O [cytosol] + Phosphatidylglycerophosphate (ditetradec-7-enoyl, n-C14:1) [cytosol] => ADP [cytosol] + H+ [cytosol] + Phosphate [cytosol] + Phosphatidylglycerophosphate (ditetradec-7-enoyl, n-C14:1) [periplasm] | several | - | WP_022950771.1 or WP_040504100.1 | -
Phosphatidylglycerophosphate transport via ABC system (n-C16:0, periplasm) | ATP [cytosol] + H2O [cytosol] + Phosphatidylglycerophosphate (dihexadecanoyl, n-C16:0) [cytosol] => ADP [cytosol] + H+ [cytosol] + Phosphate [cytosol] + Phosphatidylglycerophosphate (dihexadecanoyl, n-C16:0) [periplasm] | several | - | WP_022950771.1 or WP_040504100.1 | -
Phosphatidylglycerophosphate transport via ABC system (n-C16:1, periplasm) | ATP [cytosol] + H2O [cytosol] + Phosphatidylglycerophosphate (dihexadec-9-enoyl, n-C16:1) [cytosol] => ADP [cytosol] + H+ [cytosol] + Phosphate [cytosol] + Phosphatidylglycerophosphate (dihexadec-9-enoyl, n-C16:1) [periplasm] | several | - | WP_022950771.1 or WP_040504100.1 | -
Phosphatidylglycerophosphate transport via ABC system (n-C18:0, periplasm) | ATP [cytosol] + H2O [cytosol] + Phosphatidylglycerophosphate (dioctadecanoyl, n-C18:0) [cytosol] => ADP [cytosol] + H+ [cytosol] + Phosphate [cytosol] + Phosphatidylglycerophosphate (dioctadecanoyl, n-C18:0) [periplasm] | several | - | WP_022950771.1 or WP_040504100.1 | -
Phosphatidylglycerophosphate transport via ABC system (n-C18:1, periplasm) | ATP [cytosol] + H2O [cytosol] + Phosphatidylglycerophosphate (dioctadec-11-enoyl, n-C18:1) [cytosol] => ADP [cytosol] + H+ [cytosol] + Phosphate [cytosol] + Phosphatidylglycerophosphate (dioctadec-11-enoyl, n-C18:1) [periplasm] | several | - | WP_022950771.1 or WP_040504100.1 | -
H+/Propionate symporter (periplasm) | H+ [periplasm] + Propionate (n-C3:0) [periplasm] => H+ [cytosol] + Propionate (n-C3:0) [cytosol] | several | - | WP_026744545.1 | -
Na+/Propionate symporter (periplasm) | Sodium [periplasm] + Propionate (n-C3:0) [periplasm] => Sodium [cytosol] + Propionate (n-C3:0) [cytosol] | several | - | WP_026744545.1 | -
L-proline transport via ABC system (periplasm) | ATP [cytosol] + H2O [cytosol] + L-Proline [periplasm] => ADP [cytosol] + H+ [cytosol] + Phosphate [cytosol] + L-Proline [cytosol] | several | - | (WP_022953729.1 and WP_022953730.1 and WP_022953731.1) or (WP_022952994.1 and WP_022952995.1 and WP_022952996.1 and WP_026744792.1) or (WP_022952054.1 and WP_022952057.1 and WP_022952058.1 and WP_026744638.1 and WP_026744639.1) | -
L-proline reversible transport via proton symport (periplasm) | H+ [periplasm] + L-Proline [periplasm] <=> H+ [cytosol] + L-Proline [cytosol] | several | - | - | -
L-Prolinylglycine (Pro-Gly) transport via ABC system (periplasm) | ATP [cytosol] + H2O [cytosol] + L-Prolinylglycine [periplasm] => ADP [cytosol] + H+ [cytosol] + Phosphate [cytosol] + L-Prolinylglycine [cytosol] | several | - | - | -
Na+/Proline-L symporter (periplasm) | Sodium [periplasm] + L-Proline [periplasm] => Sodium [cytosol] + L-Proline [cytosol] | several | - | WP_040504651.1 | -
Putrescine transport via ABC system (periplasm) | ATP [cytosol] + H2O [cytosol] + Putrescine [periplasm] => ADP [cytosol] + H+ [cytosol] + Phosphate [cytosol] + Putrescine [cytosol] | several | 3.6.3.31 | WP_022954025.1 or (WP_022953045.1 and WP_022953046.1 and WP_022953047.1 and WP_022953048.1) or (WP_022954206.1 and WP_022954209.1 and WP_022954210.1 and WP_022954211.1) or (WP_022954209.1 and WP_022954210.1 and WP_022954211.1 and WP_026744992.1) | -
Putrescine transport in via proton symport | H+ [periplasm] + Putrescine [periplasm] => H+ [cytosol] + Putrescine [cytosol] | several | - | WP_022951425.1 | -
Pyruvate reversible transport via proton symport (periplasm) | H+ [periplasm] + Pyruvate [periplasm] <=> H+ [cytosol] + Pyruvate [cytosol] | several | - | WP_026744545.1 | -
Pyruvate transport via sodium symport | Sodium [periplasm] + Pyruvate [periplasm] => Sodium [cytosol] + Pyruvate [cytosol] | several | - | WP_026744545.1 | -
D-ribose transport via ABC system (periplasm) | ATP [cytosol] + H2O [cytosol] + D-Ribose [periplasm] => ADP [cytosol] + H+ [cytosol] + Phosphate [cytosol] + D-Ribose [cytosol] | several | 3.6.3.17 | WP_040503996.1 or (WP_022951082.1 and WP_022953487.1 and WP_022954694.1) or (WP_022951083.1 and WP_022951085.1 and WP_026744488.1) or (WP_022953487.1 and WP_022954528.1 and WP_022954694.1) | -
L-serine reversible transport via proton symport (periplasm) | H+ [periplasm] + L-Serine [periplasm] <=> H+ [cytosol] + L-Serine [cytosol] | several | - | - | -
Sulfoacetate transport via ABC system (periplasm) | ATP [cytosol] + H2O [cytosol] + Sulfoacetate [periplasm] => ADP [cytosol] + H+ [cytosol] + Phosphate [cytosol] + Sulfoacetate [cytosol] | several | - | - | -
Taurine transport via ABC system (periplasm) | ATP [cytosol] + H2O [cytosol] + Taurine [periplasm] => ADP [cytosol] + H+ [cytosol] + Phosphate [cytosol] + Taurine [cytosol] | several | 3.6.3.36 | WP_022953913.1 and WP_022953915.1 and WP_040504587.1 | -
L-tyrosine reversible transport via proton symport (periplasm) | H+ [periplasm] + L-Tyrosine [periplasm] <=> H+ [cytosol] + L-Tyrosine [cytosol] | several | - | WP_022950976.1 | -
Urea transport via facilitate diffusion (periplasm) | Urea [periplasm] <=> Urea [cytosol] | several | - | - | -
Uridine transport in via proton symport (periplasm) | H+ [periplasm] + Uridine [periplasm] <=> H+ [cytosol] + Uridine [cytosol] | several | - | - | -
L-valine transport via ABC system (periplasm) | ATP [cytosol] + H2O [cytosol] + L-Valine [periplasm] => ADP [cytosol] + H+ [cytosol] + Phosphate [cytosol] + L-Valine [cytosol] | several | - | WP_022952994.1 and WP_022952995.1 and WP_022952996.1 and WP_026744792.1 | -
Xanthine transport in via proton symport (periplasm) | H+ [periplasm] + Xanthine [periplasm] => H+ [cytosol] + Xanthine [cytosol] | several | - | WP_022951275.1 | -
L-arabinose transport via proton symport (periplasm) | L-Arabinose [periplasm] + H+ [periplasm] <=> L-Arabinose [cytosol] + H+ [cytosol] | several | - | - | -
L-arabinose transport via proton antiport (periplasm) | L-Arabinose [cytosol] + H+ [periplasm] => H+ [cytosol] + L-Arabinose [periplasm] | several | - | WP_022951306.1 | -
Glutathione export via ABC system (cytoplasm to periplasm) | ATP [cytosol] + Reduced glutathione [cytosol] + H2O [cytosol] => ADP [cytosol] + H+ [cytosol] + Phosphate [cytosol] + Reduced glutathione [periplasm] | several | - | - | -
Reduced glutathione via ABC system (periplasm) | ATP [cytosol] + H2O [cytosol] + Reduced glutathione [periplasm] => ADP [cytosol] + Reduced glutathione [cytosol] + H+ [cytosol] + Phosphate [cytosol] | several | - | WP_022951350.1 and WP_022951792.1 and WP_022951793.1 and WP_022951794.1 | -
Indole transport via proton symport, irreversible (periplasm) | H+ [cytosol] + Indole [cytosol] => H+ [periplasm] + Indole [periplasm] | several | - | WP_022951358.1 or (WP_022951358.1 and WP_022951359.1) or (WP_022950310.1 and WP_022951358.1 and WP_022951359.1) | -
Indole transport via proton symport, reversible (periplasm) | H+ [periplasm] + Indole [periplasm] <=> H+ [cytosol] + Indole [cytosol] | several | - | - | -
L-lysine transport via ABC system (periplasm) | ATP [cytosol] + H2O [cytosol] + L-Lysine [periplasm] => ADP [cytosol] + H+ [cytosol] + L-Lysine [cytosol] + Phosphate [cytosol] | several | 3.6.3.21 | (WP_022950531.1 and WP_022950532.1 and WP_022950533.1 and WP_022950534.1) or (WP_022950531.1 and WP_022950532.1 and WP_022950534.1 and WP_022951225.1) or (WP_022950533.1 and WP_022951223.1 and WP_022951224.1 and WP_022951226.1) | -
L-lysine transport out via proton antiport (cytoplasm to periplasm) | L-Lysine [cytosol] + H+ [periplasm] => H+ [cytosol] + L-Lysine [periplasm] | several | - | WP_022951405.1 | -
Melibiose transport in via symport (periplasm) | H+ [periplasm] + Melibiose [periplasm] => H+ [cytosol] + Melibiose [cytosol] | several | - | - | -
Melibiose transport in via antiport (periplasm) | Melibiose [cytosol] + H+ [periplasm] => H+ [cytosol] + Melibiose [periplasm] | several | - | WP_022951306.1 | -
Spermidine transport via ABC system (periplasm) | ATP [cytosol] + H2O [cytosol] + Spermidine [periplasm] => ADP [cytosol] + H+ [cytosol] + Phosphate [cytosol] + Spermidine [cytosol] | several | 3.6.3.31 | WP_022953045.1 and WP_022953046.1 and WP_022953047.1 and WP_022953048.1 | -
Spermidine transport out via proton antiport (periplasm) | Spermidine [cytosol] + H+ [periplasm] => H+ [cytosol] + Spermidine [periplasm] | several | - | WP_022951155.1 or (WP_022951155.1 and WP_026744651.1) | -